Organism: Denitrobacterium detoxificans NPOH1, genome GCF_001643775.1 (Actinomycetota); 2 of 11 orthologous groups of one pathway present.

- Gdh, Glucose 1-dehydrogenase (COG1063; EC 1.1.1.47): AAY81_RS02955 (WP_066661174.1, 341 aa)
- Gad, Gluconate dehydratase (COG4948; EC 4.2.1.39): AAY81_RS09850 (WP_066664609.1, 885 aa)
Not found in this genome: Gld (COG2303), Gnl (COG3386), GntK (COG3265), GntF (COG1070), CutA (COG1529), CutB (COG1319), CutC (COG2080), GckA (COG2379), GarK (COG1929)

Pathway or system: Non-phosphorylated Entner-Doudoroff pathway.
